Organism: Aromatoleum aromaticum EbN1. Proteins placed by automatic annotation (unreviewed entries).

Member: methylenetetrahydrofolate reductase (NADH) (EC 1.5.1.54); methylenetetrahydrofolate reductase [NAD(P)H] (EC 1.5.1.20). Genes: metF (ebA1875, Q5P6B6)
  (6S)-5-methyl-5,6,7,8-tetrahydrofolate + NAD(+) = (6R)-5,10-methylene-5,6,7,8-tetrahydrofolate + NADH + H(+) [RHEA:19821]

Pathway: tetrahydrofolate interconversion (one-carbon metabolism) in Aromatoleum aromaticum EbN1.
